# Polyketide sugar unit biosynthesis - Musicola paradisiaca
KEGG pathway dda00523
Organism: Musicola paradisiaca (Prokaryotes > Bacteria > Enterobacteria > Musicola)
Genes are placed on KEGG's reference pathway by orthology. The organism may not use every step.
Class: Metabolism > Metabolism of terpenoids and polyketides

dTDP-L-Rha biosynthesis, Glc-1P => dTDP-L-Rha (module M00793, complete in this genome)
1) D-Glucose 1-phosphate => dTDP-glucose. dTTP + D-Glucose 1-phosphate <=> Diphosphate + dTDP-glucose (R02328, EC 2.7.7.24). Catalysed by glucose-1-phosphate thymidylyltransferase: Dd703_3286.
2) dTDP-glucose => dTDP-4-oxo-6-deoxy-D-glucose. dTDP-glucose <=> dTDP-4-oxo-6-deoxy-D-glucose + H2O (R06513, EC 4.2.1.46). Catalysed by dTDP-glucose 4,6-dehydratase: Dd703_3285.
3) dTDP-4-oxo-6-deoxy-D-glucose <=> dTDP-4-dehydro-beta-L-rhamnose (R06514, EC 5.1.3.13). Catalysed by dTDP-4-dehydrorhamnose 3,5-epimerase: Dd703_3288.
4) dTDP-4-dehydro-beta-L-rhamnose => dTDP-L-rhamnose. dTDP-L-rhamnose + NADP+ <=> dTDP-4-dehydro-beta-L-rhamnose + NADPH + H+ (R02777, EC 1.1.1.133). Catalysed by dTDP-4-dehydrorhamnose reductase: Dd703_3287.

Modules complete in this genome
* dTDP-L-Rha biosynthesis, Glc-1P => dTDP-L-Rha (M00793)
